# Flagellar assembly - Lentilactobacillus curieae
KEGG pathway lcu02040
Organism: Lentilactobacillus curieae (Prokaryotes > Bacteria > Bacilli > Lentilactobacillus)
The steps and any description are KEGG's general ones. This genome's genes are matched to them by orthology.
Class: Cellular Processes > Cell motility

Genes
- PL11_003175: amino acid ABC transporter substrate-binding protein [K02424]
- PL11_004380: amino acid ABC transporter substrate-binding protein [K02424]
- PL11_009360: RNA polymerase sigma factor RpoD [K03086]
